AGORA2 Dorea longicatena ERR1022383: Vitamin B2 metabolism
Organism: Dorea longicatena ERR1022383
11 reactions and 54 genes.

reaction | equation | compartment | EC | gene rule | PMID
DB4PS: 3,4-Dihydroxy-2-butanone-4-phosphate synthase | D-ribulose 5-phosphate(2-) → 3,4-dihydroxy-2-butanone 4-phosphate + Formate + H+ | cytosol | 4.1.99.12 | (ERR1022383.contigs.RAST.CDS.9211 or ERR1022383.contigs.RAST.CDS.6059 or ERR1022383.contigs.RAST.CDS.15985 or ERR1022383.contigs.RAST.CDS.16151) and (ERR1022383.contigs.RAST.CDS.6059 or ERR1022383.contigs.RAST.CDS.9211 or ERR1022383.contigs.RAST.CDS.16151 or ERR1022383.contigs.RAST.CDS.15985) | -
RBFSa: riboflavin synthase | 4-(1-D-Ribitylamino)-5-aminouracil + 3,4-dihydroxy-2-butanone 4-phosphate → 6,7-Dimethyl-8-(1-D-ribityl)lumazine + 2 H2O + phosphate | cytosol | 2.5.1.9 | ERR1022383.contigs.RAST.CDS.6058 or ERR1022383.contigs.RAST.CDS.16358 or ERR1022383.contigs.RAST.CDS.9212 | -
RBFSb: riboflavin synthase | 2 6,7-Dimethyl-8-(1-D-ribityl)lumazine → 4-(1-D-Ribitylamino)-5-aminouracil + Riboflavin | cytosol | 2.5.1.9 | ERR1022383.contigs.RAST.CDS.2893 or ERR1022383.contigs.RAST.CDS.6060 or ERR1022383.contigs.RAST.CDS.9210 | -
RBFK: Riboflavin Kinase | ATP + Riboflavin → ADP + FMN + H+ | cytosol | 2.7.1.26 | (ERR1022383.contigs.RAST.CDS.4679 or ERR1022383.contigs.RAST.CDS.16249 or ERR1022383.contigs.RAST.CDS.1066 or ERR1022383.contigs.RAST.CDS.6210 or ERR1022383.contigs.RAST.CDS.5187 or ERR1022383.contigs.RAST.CDS.5801 or ERR1022383.contigs.RAST.CDS.14855) and (ERR1022383.contigs.RAST.CDS.4679 or ERR1022383.contigs.RAST.CDS.5801 or ERR1022383.contigs.RAST.CDS.14855 or ERR1022383.contigs.RAST.CDS.16249 or ERR1022383.contigs.RAST.CDS.6210 or ERR1022383.contigs.RAST.CDS.1066 or ERR1022383.contigs.RAST.CDS.5187) | -
FMNAT: FMN Adenylyltransferase | ATP + FMN + H+ → FAD + Diphosphate | cytosol | 2.7.7.2 | (ERR1022383.contigs.RAST.CDS.6210 or ERR1022383.contigs.RAST.CDS.1066 or ERR1022383.contigs.RAST.CDS.5187 or ERR1022383.contigs.RAST.CDS.16249 or ERR1022383.contigs.RAST.CDS.5801 or ERR1022383.contigs.RAST.CDS.14855 or ERR1022383.contigs.RAST.CDS.4679) and (ERR1022383.contigs.RAST.CDS.4679 or ERR1022383.contigs.RAST.CDS.16249 or ERR1022383.contigs.RAST.CDS.6210 or ERR1022383.contigs.RAST.CDS.5187 or ERR1022383.contigs.RAST.CDS.1066 or ERR1022383.contigs.RAST.CDS.5801 or ERR1022383.contigs.RAST.CDS.14855) | -
FERO: Ferroxidase | 4 Fe2+ + 4 H+ + O2 → 4 Fe3+ + 2 H2O | cytosol | 1.16.3.1 | ERR1022383.contigs.RAST.CDS.12576 | -
GTPCII: GTP cyclohydrolase II | GTP + 3 H2O → 2,5-Diamino-6-hydroxy-4-(5-phosphoribosylamino)-pyrimidine + Formate + 2 H+ + Diphosphate | cytosol | 3.5.4.25 | ERR1022383.contigs.RAST.CDS.15985 or ERR1022383.contigs.RAST.CDS.16151 or ERR1022383.contigs.RAST.CDS.9211 or ERR1022383.contigs.RAST.CDS.6059 | -
DHPPDA: diaminohydroxyphosphoribosylaminopyrimidine deaminase | 2,5-Diamino-6-hydroxy-4-(5-phosphoribosylamino)-pyrimidine + H2O + H+ → 5-Amino-6-(5-phosphoribosylamino)uracil + Ammonium | cytosol | 3.5.4.26 | (ERR1022383.contigs.RAST.CDS.6061 or ERR1022383.contigs.RAST.CDS.16068 or ERR1022383.contigs.RAST.CDS.5989 or ERR1022383.contigs.RAST.CDS.9209) and (ERR1022383.contigs.RAST.CDS.6061 or ERR1022383.contigs.RAST.CDS.5989 or ERR1022383.contigs.RAST.CDS.9209 or ERR1022383.contigs.RAST.CDS.16068) | -
APRAUR: 5-amino-6-(5-phosphoribosylamino)uracil reductase | 5-Amino-6-(5-phosphoribosylamino)uracil + H+ + NADPH → 5-Amino-6-(5-phosphoribitylamino)uracil + NADP+ | cytosol | 1.1.1.193 | ERR1022383.contigs.RAST.CDS.5989 or ERR1022383.contigs.RAST.CDS.9209 or ERR1022383.contigs.RAST.CDS.16068 or ERR1022383.contigs.RAST.CDS.6061 | -
GTPDPK: GTP diphosphokinase | ATP + GTP → AMP + Guanosine 3-diphosphate 5-triphosphate + H+ | cytosol | 2.7.6.5 | (ERR1022383.contigs.RAST.CDS.9477 or ERR1022383.contigs.RAST.CDS.2111 or ERR1022383.contigs.RAST.CDS.7665 or ERR1022383.contigs.RAST.CDS.15285 or ERR1022383.contigs.RAST.CDS.7539) or ERR1022383.contigs.RAST.CDS.16557 or (ERR1022383.contigs.RAST.CDS.11993 or ERR1022383.contigs.RAST.CDS.8879 or ERR1022383.contigs.RAST.CDS.11190 or ERR1022383.contigs.RAST.CDS.11197 or ERR1022383.contigs.RAST.CDS.9120 or ERR1022383.contigs.RAST.CDS.5394 or ERR1022383.contigs.RAST.CDS.8576 or ERR1022383.contigs.RAST.CDS.14490 or ERR1022383.contigs.RAST.CDS.4067 or ERR1022383.contigs.RAST.CDS.6367 or ERR1022383.contigs.RAST.CDS.2079 or ERR1022383.contigs.RAST.CDS.11184 or ERR1022383.contigs.RAST.CDS.14491 or ERR1022383.contigs.RAST.CDS.2765 or ERR1022383.contigs.RAST.CDS.114) | -
NTD5_a: 5-Nucleotidase (dTMP) | H2O + NMN → phosphate + N-Ribosylnicotinamide | cytosol | 3.1.3.35, 3.1.3.5, 3.1.3.89 | ERR1022383.contigs.RAST.CDS.16037 or ERR1022383.contigs.RAST.CDS.4511 or ERR1022383.contigs.RAST.CDS.11788 or ERR1022383.contigs.RAST.CDS.4715 or ERR1022383.contigs.RAST.CDS.11843 or ERR1022383.contigs.RAST.CDS.10559 or ERR1022383.contigs.RAST.CDS.10502 or ERR1022383.contigs.RAST.CDS.9784 or ERR1022383.contigs.RAST.CDS.16038 or ERR1022383.contigs.RAST.CDS.441 or ERR1022383.contigs.RAST.CDS.9368 | -

Genes: ERR1022383.contigs.RAST.CDS.5989, ERR1022383.contigs.RAST.CDS.9209, ERR1022383.contigs.RAST.CDS.16068, ERR1022383.contigs.RAST.CDS.6061, ERR1022383.contigs.RAST.CDS.9211, ERR1022383.contigs.RAST.CDS.6059, ERR1022383.contigs.RAST.CDS.15985, ERR1022383.contigs.RAST.CDS.16151, ERR1022383.contigs.RAST.CDS.12576, ERR1022383.contigs.RAST.CDS.6210, ERR1022383.contigs.RAST.CDS.1066, ERR1022383.contigs.RAST.CDS.5187, ERR1022383.contigs.RAST.CDS.16249, ERR1022383.contigs.RAST.CDS.5801, ERR1022383.contigs.RAST.CDS.14855, ERR1022383.contigs.RAST.CDS.4679, ERR1022383.contigs.RAST.CDS.9477, ERR1022383.contigs.RAST.CDS.2111, ERR1022383.contigs.RAST.CDS.7665, ERR1022383.contigs.RAST.CDS.15285, ERR1022383.contigs.RAST.CDS.7539, ERR1022383.contigs.RAST.CDS.16557, ERR1022383.contigs.RAST.CDS.11993, ERR1022383.contigs.RAST.CDS.8879, ERR1022383.contigs.RAST.CDS.11190, ERR1022383.contigs.RAST.CDS.11197, ERR1022383.contigs.RAST.CDS.9120, ERR1022383.contigs.RAST.CDS.5394, ERR1022383.contigs.RAST.CDS.8576, ERR1022383.contigs.RAST.CDS.14490, ERR1022383.contigs.RAST.CDS.4067, ERR1022383.contigs.RAST.CDS.6367, ERR1022383.contigs.RAST.CDS.2079, ERR1022383.contigs.RAST.CDS.11184, ERR1022383.contigs.RAST.CDS.14491, ERR1022383.contigs.RAST.CDS.2765, ERR1022383.contigs.RAST.CDS.114, ERR1022383.contigs.RAST.CDS.16037, ERR1022383.contigs.RAST.CDS.4511, ERR1022383.contigs.RAST.CDS.11788, ERR1022383.contigs.RAST.CDS.4715, ERR1022383.contigs.RAST.CDS.11843, ERR1022383.contigs.RAST.CDS.10559, ERR1022383.contigs.RAST.CDS.10502, ERR1022383.contigs.RAST.CDS.9784, ERR1022383.contigs.RAST.CDS.16038, ERR1022383.contigs.RAST.CDS.441, ERR1022383.contigs.RAST.CDS.9368, ERR1022383.contigs.RAST.CDS.6058, ERR1022383.contigs.RAST.CDS.16358, ERR1022383.contigs.RAST.CDS.9212, ERR1022383.contigs.RAST.CDS.2893, ERR1022383.contigs.RAST.CDS.6060, ERR1022383.contigs.RAST.CDS.9210